Organism: Actinopolymorpha rutila. Proteins placed by automatic annotation (unreviewed entries).

Sub-pathway: N(2)-acetyl-L-ornithine from L-glutamate
Step 1 of 4: amino-acid N-acetyltransferase (EC 2.3.1.1); glutamate N-acetyltransferase (EC 2.3.1.35). Genes: argJ (F4554_002936, A0A852ZEL0)
  L-glutamate + acetyl-CoA = N-acetyl-L-glutamate + CoA + H(+) [RHEA:24292]
  N(2)-acetyl-L-ornithine + L-glutamate = N-acetyl-L-glutamate + L-ornithine [RHEA:15349]
Step 2 of 4: acetylglutamate kinase (EC 2.7.2.8). Genes: argB (F4554_002937, A0A852ZL99)
  N-acetyl-L-glutamate + ATP = N-acetyl-L-glutamyl 5-phosphate + ADP [RHEA:14629]
Step 3 of 4: N-acetyl-gamma-glutamyl-phosphate reductase (EC 1.2.1.38). Genes: argC (F4554_002935, A0A852ZAS5)
  N-acetyl-L-glutamate 5-semialdehyde + phosphate + NADP(+) = N-acetyl-L-glutamyl 5-phosphate + NADPH + H(+) [RHEA:21588]
Step 4 of 4: acetylornithine transaminase (EC 2.6.1.11). Genes: argD (F4554_002938, A0A852ZMB1)
  N(2)-acetyl-L-ornithine + 2-oxoglutarate = N-acetyl-L-glutamate 5-semialdehyde + L-glutamate [RHEA:18049]

Sub-pathway: carbamoyl phosphate from bicarbonate
Step 1 of 1: carbamoyl-phosphate synthase (glutamine-hydrolyzing) (EC 6.3.5.5). Genes: carA (F4554_003188, A0A852ZN51)
  hydrogencarbonate + L-glutamine + 2 ATP + H2O = carbamoyl phosphate + L-glutamate + 2 ADP + phosphate + 2 H(+) [RHEA:18633]
  L-glutamine + H2O = L-glutamate + NH4(+) [RHEA:15889]
Step 1 of 1: carbamoyl-phosphate synthase (glutamine-hydrolyzing) (EC 6.3.5.5); carbamoyl-phosphate synthase (ammonia) (EC 6.3.4.16). Genes: carB (F4554_003187, A0A852ZM21)
  hydrogencarbonate + L-glutamine + 2 ATP + H2O = carbamoyl phosphate + L-glutamate + 2 ADP + phosphate + 2 H(+) [RHEA:18633]
  hydrogencarbonate + NH4(+) + 2 ATP = carbamoyl phosphate + 2 ADP + phosphate + 2 H(+) [RHEA:18029]

Sub-pathway: L-arginine from L-ornithine and carbamoyl phosphate
Step 2 of 3: argininosuccinate synthase (EC 6.3.4.5). Genes: argG (F4554_002941, A0A852ZDB8)
  L-citrulline + L-aspartate + ATP = 2-(N(omega)-L-arginino)succinate + AMP + diphosphate + H(+) [RHEA:10932]
Step 3 of 3: argininosuccinate lyase (EC 4.3.2.1). Genes: argH (F4554_002942, A0A852ZBL4)
  2-(N(omega)-L-arginino)succinate = fumarate + L-arginine [RHEA:24020]

Not placed at a step:
Other members. Genes: argR (F4554_002940, A0A852ZF12)

Pathway: L-arginine biosynthesis (amino-acid biosynthesis) in Actinopolymorpha rutila.
